Organism: Capsella rubella. Proteins placed by automatic annotation (unreviewed entries).

Sub-pathway: pyruvate from L-alanine
Step 1 of 1: glycine transaminase (EC 2.6.1.4); alanine--glyoxylate transaminase (EC 2.6.1.44). Genes: CARUB_v10020212mg (R0HU13), CARUB_v10009003mg (R0INN0)
  glycine + 2-oxoglutarate = glyoxylate + L-glutamate [RHEA:14089]
  glyoxylate + L-alanine = glycine + pyruvate [RHEA:24248]

Not placed at a step:
Other members. Genes: CARUB_v10020102mg (R0GCK5), CARUB_v10008780mg (R0GWC3)

Pathway: L-alanine degradation via transaminase pathway (amino-acid degradation) in Capsella rubella.
